Organism: Nocardioides gansuensis. Proteins placed by automatic annotation (unreviewed entries).

Sub-pathway: L-threonine from L-aspartate
Step 1 of 5: aspartate kinase (EC 2.7.2.4). Genes: DDE18_12980 (A0A2T8F9K9)
  L-aspartate + ATP = 4-phospho-L-aspartate + ADP [RHEA:23776]
Step 2 of 5: aspartate-semialdehyde dehydrogenase (EC 1.2.1.11). Genes: asd (DDE18_12985, A0A2T8F9J0)
  L-aspartate 4-semialdehyde + phosphate + NADP(+) = 4-phospho-L-aspartate + NADPH + H(+) [RHEA:24284]
Step 3 of 5: homoserine dehydrogenase (EC 1.1.1.3). Genes: DDE18_08535 (A0A2T8FC98), DDE18_05675 (A0A2T8FDM7)
  L-homoserine + NAD(+) = L-aspartate 4-semialdehyde + NADH + H(+) [RHEA:15757]
  L-homoserine + NADP(+) = L-aspartate 4-semialdehyde + NADPH + H(+) [RHEA:15761]
Step 4 of 5: homoserine kinase (EC 2.7.1.39). Genes: thrB (DDE18_08545, A0A2T8FCA3)
  L-homoserine + ATP = O-phospho-L-homoserine + ADP + H(+) [RHEA:13985]
Step 5 of 5: threonine synthase (EC 4.2.3.1). Genes: DDE18_08540 (A0A2T8FCA2)
  O-phospho-L-homoserine + H2O = L-threonine + phosphate [RHEA:10840]

Pathway: L-threonine biosynthesis (amino-acid biosynthesis) in Nocardioides gansuensis.
